Pathway: Penicillin and cephalosporin biosynthesis - Comamonas piscis
KEGG pathway cpis00311
Organism: Comamonas piscis (Prokaryotes > Bacteria > Betaproteobacteria > Comamonas)
Projected from a reference pathway through KEGG orthologs, so not all of it need apply to this organism.
Only part of this genome's gene assignments is listed here.
Class: Metabolism > Biosynthesis of other secondary metabolites

[Reactions]
- Penicillin => Penicilloic acid. Penicillin + H2O <=> Penicilloic acid (R06363, EC 3.5.2.6). Catalysed by beta-lactamase class A: bla (HS961_03440), bla (HS961_13165).
